Riboflavin biosynthesis in Dokdonia pacifica

Class: Cofactor biosynthesis. Proteins placed by automatic annotation (unreviewed entries).

Sub-pathway: 2-hydroxy-3-oxobutyl phosphate from D-ribulose 5-phosphate
Step 1 of 1: 3,4-dihydroxy-2-butanone-4-phosphate synthase (EC 4.1.99.12). Genes: ribB (SAMN06265376_103428, A0A238ZQP1)
  D-ribulose 5-phosphate = (2S)-2-hydroxy-3-oxobutyl phosphate + formate + H(+) [RHEA:18457]

Sub-pathway: riboflavin from 2-hydroxy-3-oxobutyl phosphate and 5-amino-6-(D-ribitylamino)uracil
Step 1 of 2: 6,7-dimethyl-8-ribityllumazine synthase (EC 2.5.1.78). Genes: ribH (SAMN06265376_11516, A0A239E9P5)
  (2S)-2-hydroxy-3-oxobutyl phosphate + 5-amino-6-(D-ribitylamino)uracil = 6,7-dimethyl-8-(1-D-ribityl)lumazine + phosphate + 2 H2O + H(+) [RHEA:26152]

Not placed at a step:
Other members. Genes: SAMN06265376_1011423 (A0A238WSK4), SAMN06265376_103217 (A0A238ZH94)
